# Cationic antimicrobial peptide (CAMP) resistance - Tenericutes bacterium MZ-XQ
KEGG pathway tbz01503
Organism: Tenericutes bacterium MZ-XQ (Prokaryotes > Bacteria > Mycoplasmatota > unclassified Tenericutes)
The steps and any description are KEGG's general ones. This genome's genes are matched to them by orthology.
Class: Human Diseases > Drug resistance: antimicrobial

Genes
- BK011_01590: hypothetical protein [K04771; EC 3.4.21.107]
- BK011_07020: hypothetical protein [K04771; EC 3.4.21.107]
- BK011_08410: hypothetical protein [K04771; EC 3.4.21.107]
- BK011_10060: hypothetical protein [K18138]
